Pathway: Ascorbate and aldarate metabolism - Vitis vinifera (wine grape)
KEGG pathway vvi00053
Organism: Vitis vinifera (wine grape) (Eukaryotes > Plants > Eudicots > Grape family)
Genes are placed on KEGG's reference pathway by orthology. The organism may not use every step.
Class: Metabolism > Carbohydrate metabolism

## Ascorbate biosynthesis, plants, fructose-6P => ascorbate (module M00114, complete in this genome)
1. D-Fructose 6-phosphate => D-Mannose 6-phosphate. D-Mannose 6-phosphate <=> D-Fructose 6-phosphate (R00772, EC 5.3.1.8). Catalysed by mannose-6-phosphate isomerase: 100263511.
2. D-Mannose 6-phosphate <=> D-Mannose 1-phosphate (R01818, EC 5.4.2.8). Catalysed by phosphomannomutase: 100260186.
3. D-Mannose 1-phosphate => GDP-mannose. GTP + D-Mannose 1-phosphate <=> Diphosphate + GDP-mannose (R00885, EC 2.7.7.13). Catalysed by mannose-1-phosphate guanylyltransferase: 100233006, 100241648, 100255999.
4. GDP-mannose <=> GDP-L-galactose (R00889, EC 5.1.3.18). Catalysed by GDP-D-mannose 3', 5'-epimerase: 100233034, 100245900.
5. GDP-L-galactose => beta-L-Galactose 1-phosphate. GDP-L-galactose + D-Mannose 1-phosphate <=> beta-L-Galactose 1-phosphate + GDP-mannose (R07678, EC 2.7.7.69). Catalysed by GDP-L-galactose phosphorylase: 100253859, 100257803, 100262099.
6. beta-L-Galactose 1-phosphate => L-Galactose. beta-L-Galactose 1-phosphate + H2O <=> L-Galactose + Orthophosphate (R07674, EC 3.1.3.93). Catalysed by inositol-phosphate phosphatase / L-galactose 1-phosphate phosphatase: 100241840; inositol-phosphate phosphatase / L-galactose 1-phosphate phosphatase / histidinol-phosphatase: 100260677.
7. L-Galactose => L-Galactono-1,4-lactone. L-Galactose + NAD+ <=> L-Galactono-1,4-lactone + NADH + H+ (R07675, EC 1.1.1.316). Catalysed by L-galactose dehydrogenase: GDH (100263479).
8. L-Galactono-1,4-lactone => Ascorbate. L-Galactono-1,4-lactone + 2 Ferricytochrome c <=> Ascorbate + 2 Ferrocytochrome c + 2 H+ (R00640, EC 1.3.2.3). Catalysed by L-galactono-1,4-lactone dehydrogenase: 100233005.

## UDP-GlcA biosynthesis, myo-inositol => GlcA => UDP-GlcA (module M00994, complete in this genome)
1. myo-Inositol => D-Glucuronate. myo-Inositol + Oxygen <=> D-Glucuronate + H2O (R01184, EC 1.13.99.1). Catalysed by inositol oxygenase: 100233007, 100254212, 109123100.
2. D-Glucuronate <=> D-Glucuronate 1-phosphate. ATP + D-Glucuronate <=> ADP + D-Glucuronate 1-phosphate (R01476, EC 2.7.1.43). Catalysed by glucuronokinase: 100264538.
3. D-Glucuronate 1-phosphate => UDP-glucuronate. UTP + D-Glucuronate 1-phosphate <=> Diphosphate + UDP-glucuronate (R01381, EC 2.7.7.64). Catalysed by UDP-sugar pyrophosphorylase: 100259254.

## UDP-GlcA/GalA biosynthesis, UDP-Glc => UDP-GlcA => UDP-GalA (module M00999, complete in this genome)
1. UDP-glucose => UDP-glucuronate. UDP-glucose + H2O + 2 NAD+ <=> UDP-glucuronate + 2 NADH + 2 H+ (R00286, EC 1.1.1.22). Catalysed by UDPglucose 6-dehydrogenase: 100250128, 100261061, 100264653.
2. UDP-glucuronate <=> UDP-D-galacturonate (R01385, EC 5.1.3.6). Catalysed by UDP-glucuronate 4-epimerase: 100241904, 100242036, 100242871, 100244845, 100247175, 100264319.

## Further reactions
* D-Glucuronate <=> L-Gulonate. L-Gulonate + NADP+ <=> D-Glucuronate + NADPH + H+ (R01481, EC 1.1.1.2). Catalysed by alcohol dehydrogenase (NADP+): 100241498, 100244158, 100249316, 100249597, 100254427, 100259758.
* L-Gulono-1,4-lactone => L-xylo-Hexulonolactone. L-Gulono-1,4-lactone + Oxygen <=> L-xylo-Hexulonolactone + Hydrogen peroxide (R03184, EC 1.1.3.8). Catalysed by L-gulonolactone oxidase: 100247576, 100260872.
* D-Glucuronolactone <=> D-Glucarate. D-Glucuronolactone + NAD+ + 2 H2O <=> D-Glucarate + NADH + H+ (R02957, EC 1.2.1.3). Catalysed by aldehyde dehydrogenase (NAD+): 100247106, 100248915, 100253650, 100259296, 100262043, 100262805, 100266331, 100267386; aldehyde dehydrogenase family 7 member A1: 100252622, 100261802.
* 2,5-Dioxopentanoate <=> 2-Oxoglutarate. 2,5-Dioxopentanoate + NADP+ + H2O <=> 2-Oxoglutarate + NADPH + H+ (R00264, EC 1.2.1.3). Catalysed by aldehyde dehydrogenase (NAD+): 100247106, 100248915, 100253650, 100259296, 100262043, 100262805, 100266331, 100267386.
* Ascorbate => Dehydroascorbate. Oxygen + 2 Ascorbate <=> 2 Dehydroascorbate + 2 H2O (R00068, EC 1.10.3.3). Catalysed by L-ascorbate oxidase: 100251280, 100854827, 132253896.
* Dehydroascorbate <=> Ascorbate. Dehydroascorbate + 2 Glutathione <=> Glutathione disulfide + Ascorbate (R01108, EC 1.8.5.1). Catalysed by glutathione dehydrogenase/transferase: DHAR (100233050), 100258402.
* Monodehydroascorbate => Ascorbate. NAD+ + 2 Ascorbate <=> NADH + 2 Monodehydroascorbate + H+ (R00095, EC 1.6.5.4). Catalysed by monodehydroascorbate reductase (NADH): 100233035, 100253570, 100267896.
* Ascorbate => Dehydroascorbate. Ascorbate + 2 Ferricytochrome c <=> Dehydroascorbate + 2 Ferrocytochrome c + 2 H+ (R07679, EC 1.3.2.3). Catalysed by L-galactono-1,4-lactone dehydrogenase: 100233005.
* Ascorbate => Monodehydroascorbate. 2 Ascorbate + Hydrogen peroxide <=> 2 Monodehydroascorbate + 2 H2O (R09540, EC 1.11.1.11). Catalysed by L-ascorbate peroxidase: 100233013, APX (100233048), 100246866, 100247405, 100254009, 104879121.
* GDP-mannose <=> GDP-L-gulose (R07672, EC 5.1.3.18). Catalysed by GDP-D-mannose 3', 5'-epimerase: 100233034, 100245900.
* GDP-L-gulose <=> GDP-L-galactose (R07673, EC 5.1.3.-). Catalysed by GDP-D-mannose 3', 5'-epimerase: 100233034, 100245900.
* L-Galactonate <=> D-Galacturonate. L-Galactonate + NADP+ <=> D-Galacturonate + NADPH + H+ (R07676, EC 1.1.1.365). Catalysed by D-galacturonate reductase: 100233130, 100254148.

## Compounds on the reference map, across all species
Pyruvate; 2-Oxoglutarate; UDP-glucose; Ascorbate; GDP-mannose; myo-Inositol; UDP-glucuronate; D-Glucuronate; D-Arabinose; D-Xylulose 5-phosphate; L-Arabinose; D-Galacturonate; 2,5-Dioxopentanoate; L-Arabinonate; D-Tagaturonate; UDP-D-galacturonate; 3-Dehydro-L-gulonate; D-Arabinono-1,4-lactone; 5-Dehydro-4-deoxy-D-glucarate; 2-Dehydro-3-deoxy-L-arabinonate; L-Gulonate; D-Glucarate; D-Arabinonate; D-Galactarate; L-Gulono-1,4-lactone; Monodehydroascorbate; L-Ribulose 5-phosphate; L-Arabinono-1,4-lactone; L-Galactono-1,4-lactone; 2-Hydroxy-3-oxopropanoate; Threonate; L-Galactose; GDP-L-galactose; D-Glucuronolactone; beta-D-Glucuronoside; 3-Dehydro-L-threonate; L-xylo-Hexulonolactone; L-Xylulose 5-phosphate; 2-Dehydro-3-deoxy-D-xylonate; 2-Dehydro-3-deoxy-D-glucarate; 1-Phospho-alpha-D-galacturonate; (4R,5S)-4,5,6-Trihydroxy-2,3-dioxohexanoate; D-Glucuronate 1-phosphate; L-Xylonate; L-Lyxonate; Dehydroascorbate; Dehydro-D-arabinono-1,4-lactone; 3-Dehydro-L-gulonate 6-phosphate; L-Gulose; L-Gulose 1-phosphate; GDP-L-gulose; beta-L-Galactose 1-phosphate; L-Galactonate; L-Ascorbate 6-phosphate; D-Galactaro-1,5-lactone; D-Galactaro-1,4-lactone; L-Galactono-1,5-lactone

## Modules complete in this genome
* Ascorbate biosynthesis, plants, fructose-6P => ascorbate (M00114)
* UDP-GlcA/GalA biosynthesis, UDP-Glc => UDP-GlcA => UDP-GalA (M00999)
* UDP-GlcA biosynthesis, myo-inositol => GlcA => UDP-GlcA (M00994)

## Related pathways
* Citrate cycle (TCA cycle); Pentose and glucuronate interconversions; Fructose and mannose metabolism; Amino sugar and nucleotide sugar metabolism; Glyoxylate and dicarboxylate metabolism
